Phosphatidylglycerol biosynthesis in Thioclava pacifica DSM 10166

Class: Phospholipid metabolism. Proteins placed by automatic annotation (unreviewed entries).

Sub-pathway: phosphatidylglycerol from CDP-diacylglycerol
Step 2 of 2: phosphatidylglycerophosphatase (EC 3.1.3.27). Genes: TP2_10655 (A0A074J7Q9)
  a 1,2-diacyl-sn-glycero-3-phospho-(1'-sn-glycero-3'-phosphate) + H2O = a 1,2-diacyl-sn-glycero-3-phospho-(1'-sn-glycerol) + phosphate [RHEA:33751]
